# Amino acid metabolism > degradation > arginine > urease accessory protein activities > urease accessory protein (ureG)

Organism: Oropetium thomaeum
Source: MapMan bin assignment (PLAZA 5.0)

Genes assigned to this bin (1):
- Ot_Chr5_g03872

Identifier: 4.2.1.3.3
Parent bin: Amino acid metabolism > degradation > arginine > urease accessory protein activities
